Galactose metabolism in Brachyspira aalborgi PC4597II
Subsystem of AGORA2 Brachyspira aalborgi PC4597II, a genome-scale metabolic model of Brachyspira aalborgi PC4597II, version 2.01. It holds 5 reactions and 12 genes.

reaction | equation | compartment | EC | gene rule | PMID
b-galactosidase | H2O + Lactose → D-Galactose + D-glucose | cytosol | 3.2.1.23 | Brachyspira_aalborgi_PC4597II__.RAST.CDS.2015 | -
Galactokinase | ATP + D-Galactose → ADP + D-galactopyranose 1-phosphate + H+ | cytosol | 2.7.1.6 | Brachyspira_aalborgi_PC4597II__.RAST.CDS.1654 or Brachyspira_aalborgi_PC4597II__.RAST.CDS.2545 | -
Galactose-1-Phosphate Uridylyltransferase | D-galactopyranose 1-phosphate + H+ + UTP ⇌ Diphosphate + UDP-D-galactose(2-) | cytosol | 2.7.7.10, 2.7.7.64 | Brachyspira_aalborgi_PC4597II__.RAST.CDS.687 or Brachyspira_aalborgi_PC4597II__.RAST.CDS.274 | -
UDPglucose 4-Epimerase | UDPglucose ⇌ UDP-D-galactose(2-) | cytosol | 5.1.3.2 | Brachyspira_aalborgi_PC4597II__.RAST.CDS.1814 or Brachyspira_aalborgi_PC4597II__.RAST.CDS.1996 or Brachyspira_aalborgi_PC4597II__.RAST.CDS.1995 or Brachyspira_aalborgi_PC4597II__.RAST.CDS.731 or Brachyspira_aalborgi_PC4597II__.RAST.CDS.750 or Brachyspira_aalborgi_PC4597II__.RAST.CDS.625 or Brachyspira_aalborgi_PC4597II__.RAST.CDS.2122 | -
UDPglucose-Hexose-1-Phosphate Uridylyltransferase | D-galactopyranose 1-phosphate + UDPglucose ⇌ D-Glucose 1-phosphate + UDP-D-galactose(2-) | cytosol | 2.7.7.12 | - | -

Genes: Brachyspira_aalborgi_PC4597II__.RAST.CDS.1654, Brachyspira_aalborgi_PC4597II__.RAST.CDS.2545, Brachyspira_aalborgi_PC4597II__.RAST.CDS.687, Brachyspira_aalborgi_PC4597II__.RAST.CDS.274, Brachyspira_aalborgi_PC4597II__.RAST.CDS.2015, Brachyspira_aalborgi_PC4597II__.RAST.CDS.1814, Brachyspira_aalborgi_PC4597II__.RAST.CDS.1996, Brachyspira_aalborgi_PC4597II__.RAST.CDS.1995, Brachyspira_aalborgi_PC4597II__.RAST.CDS.731, Brachyspira_aalborgi_PC4597II__.RAST.CDS.750, Brachyspira_aalborgi_PC4597II__.RAST.CDS.625, Brachyspira_aalborgi_PC4597II__.RAST.CDS.2122